# Nonribosomal peptide structures - Pseudomonas vanderleydeniana
KEGG pathway pvw01054
Organism: Pseudomonas vanderleydeniana (Prokaryotes > Bacteria > other Gammaproteobacteria > Pseudomonas)
The steps and any description are KEGG's general ones. This genome's genes are matched to them by orthology.
Class: Metabolism > Metabolism of terpenoids and polyketides

## Genes
* HU752_018530: amino acid racemase [K01779; EC 5.1.1.13]
